Organism: Pantoea rodasii. Proteins placed by automatic annotation (unreviewed entries).

Sub-pathway: IMP from 5-formamido-1-(5-phospho-D-ribosyl)imidazole-4-carboxamide
Step 1 of 1: IMP cyclohydrolase (EC 3.5.4.10); phosphoribosylaminoimidazolecarboxamide formyltransferase (EC 2.1.2.3). Genes: purH (PRCB_13105, A0A2M9WBZ7)
  IMP + H2O = 5-formamido-1-(5-phospho-D-ribosyl)imidazole-4-carboxamide [RHEA:18445]
  (6R)-10-formyltetrahydrofolate + 5-amino-1-(5-phospho-beta-D-ribosyl)imidazole-4-carboxamide = 5-formamido-1-(5-phospho-D-ribosyl)imidazole-4-carboxamide + (6S)-5,6,7,8-tetrahydrofolate [RHEA:22192]

Sub-pathway: N(1)-(5-phospho-D-ribosyl)glycinamide from 5-phospho-alpha-D-ribose 1-diphosphate
Step 1 of 2: amidophosphoribosyltransferase (EC 2.4.2.14). Genes: purF (PRCB_07735, A0A2M9WGB0)
  5-phospho-beta-D-ribosylamine + L-glutamate + diphosphate = 5-phospho-alpha-D-ribose 1-diphosphate + L-glutamine + H2O [RHEA:14905]
Step 2 of 2: phosphoribosylamine--glycine ligase (EC 6.3.4.13). Genes: purD (PRCB_13110, A0A2M9WC11)
  5-phospho-beta-D-ribosylamine + glycine + ATP = N(1)-(5-phospho-beta-D-ribosyl)glycinamide + ADP + phosphate + H(+) [RHEA:17453]

Sub-pathway: N(2)-formyl-N(1)-(5-phospho-D-ribosyl)glycinamide from N(1)-(5-phospho-D-ribosyl)glycinamide (10-formyl THF route)
Step 1 of 1: phosphoribosylglycinamide formyltransferase 1 (EC 2.1.2.2). Genes: purN (PRCB_08515, A0A2M9WGX8)
  N(1)-(5-phospho-beta-D-ribosyl)glycinamide + (6R)-10-formyltetrahydrofolate = N(2)-formyl-N(1)-(5-phospho-beta-D-ribosyl)glycinamide + (6S)-5,6,7,8-tetrahydrofolate + H(+) [RHEA:15053]

Sub-pathway: N(2)-formyl-N(1)-(5-phospho-D-ribosyl)glycinamide from N(1)-(5-phospho-D-ribosyl)glycinamide (formate route)
Step 1 of 1: phosphoribosylglycinamide formyltransferase 2 (EC 6.3.1.21). Genes: purT (PRCB_05560, A0A2M9WF84)
  N(1)-(5-phospho-beta-D-ribosyl)glycinamide + formate + ATP = N(2)-formyl-N(1)-(5-phospho-beta-D-ribosyl)glycinamide + ADP + phosphate + H(+) [RHEA:24829]

Sub-pathway: 5-amino-1-(5-phospho-D-ribosyl)imidazole from N(2)-formyl-N(1)-(5-phospho-D-ribosyl)glycinamide
Step 1 of 2: phosphoribosylformylglycinamidine synthase (EC 6.3.5.3). Genes: purL (PRCB_08755, A0A2M9WGW4)
  N(2)-formyl-N(1)-(5-phospho-beta-D-ribosyl)glycinamide + L-glutamine + ATP + H2O = 2-formamido-N(1)-(5-O-phospho-beta-D-ribosyl)acetamidine + L-glutamate + ADP + phosphate + H(+) [RHEA:17129]
Step 2 of 2: phosphoribosylformylglycinamidine cyclo-ligase (EC 6.3.3.1). Genes: purM (PRCB_08510, A0A2M9WH43)
  2-formamido-N(1)-(5-O-phospho-beta-D-ribosyl)acetamidine + ATP = 5-amino-1-(5-phospho-beta-D-ribosyl)imidazole + ADP + phosphate + H(+) [RHEA:23032]

Sub-pathway: 5-amino-1-(5-phospho-D-ribosyl)imidazole-4-carboxylate from 5-amino-1-(5-phospho-D-ribosyl)imidazole (N5-CAIR route)
Step 1 of 2: 5-(carboxyamino)imidazole ribonucleotide synthase (EC 6.3.4.18). Genes: purK (PRCB_14395, A0A2M9WAQ5)
  5-amino-1-(5-phospho-beta-D-ribosyl)imidazole + hydrogencarbonate + ATP = 5-carboxyamino-1-(5-phospho-D-ribosyl)imidazole + ADP + phosphate + 2 H(+) [RHEA:19317]
Step 2 of 2: 5-(carboxyamino)imidazole ribonucleotide mutase (EC 5.4.99.18). Genes: purE (PRCB_14400, A0A2M9WAQ9)
  5-carboxyamino-1-(5-phospho-D-ribosyl)imidazole + H(+) = 5-amino-1-(5-phospho-D-ribosyl)imidazole-4-carboxylate [RHEA:13193]

Sub-pathway: 5-amino-1-(5-phospho-D-ribosyl)imidazole-4-carboxamide from 5-amino-1-(5-phospho-D-ribosyl)imidazole-4-carboxylate
Step 1 of 2: phosphoribosylaminoimidazolesuccinocarboxamide synthase (EC 6.3.2.6). Genes: purC (PRCB_08410, A0A2M9WGM7)
  5-amino-1-(5-phospho-D-ribosyl)imidazole-4-carboxylate + L-aspartate + ATP = (2S)-2-[5-amino-1-(5-phospho-beta-D-ribosyl)imidazole-4-carboxamido]succinate + ADP + phosphate + 2 H(+) [RHEA:22628]
Step 2 of 2: adenylosuccinate lyase (EC 4.3.2.2). Genes: PRCB_17155 (A0A2M9W9Z1)
  N(6)-(1,2-dicarboxyethyl)-AMP = fumarate + AMP [RHEA:16853]
  (2S)-2-[5-amino-1-(5-phospho-beta-D-ribosyl)imidazole-4-carboxamido]succinate = 5-amino-1-(5-phospho-beta-D-ribosyl)imidazole-4-carboxamide + fumarate [RHEA:23920]

Sub-pathway: formate from 10-formyl-5,6,7,8-tetrahydrofolate
Step 1 of 1: formyltetrahydrofolate deformylase (EC 3.5.1.10). Genes: purU (PRCB_22420, A0A2M9W754), purU (PRCB_05180, A0A2M9WGZ2)
  (6R)-10-formyltetrahydrofolate + H2O = (6S)-5,6,7,8-tetrahydrofolate + formate + H(+) [RHEA:19833]

Pathway: IMP biosynthesis via de novo pathway (purine metabolism) in Pantoea rodasii.
